# Photosynthesis > CAM/C4 photosynthesis > phosphoenolpyruvate (PEP) carboxylase activity

Organism: Oryza sativa ssp. japonica
Source: MapMan bin assignment (PLAZA 5.0)

Photosynthesis > CAM/C4 photosynthesis > phosphoenolpyruvate (PEP) carboxylase activity > PEP carboxylase (6):
LOC4325309 LOC4325531 LOC4326138 LOC4328859 LOC4345387 LOC4346699

Photosynthesis > CAM/C4 photosynthesis > phosphoenolpyruvate (PEP) carboxylase activity > PEP carboxylase regulatory kinase (PPCK) (2):
LOC4331076, LOC4330031

Identifier: 1.4.1
Parent bin: Photosynthesis > CAM/C4 photosynthesis
Child terms with annotated genes: Photosynthesis > CAM/C4 photosynthesis > phosphoenolpyruvate (PEP) carboxylase activity > PEP carboxylase (6); Photosynthesis > CAM/C4 photosynthesis > phosphoenolpyruvate (PEP) carboxylase activity > PEP carboxylase regulatory kinase (PPCK) (2)
